A KEGG organism pathway
Organism: Rhizoctonia solani (Eukaryotes > Fungi > Basidiomycetes > Agaricomycetes)
The steps and any description are KEGG's general ones. This genome's genes are matched to them by orthology.
Only part of this genome's gene assignments is listed here.

Interactions and regulation (reference wiring, genes placed by orthology):
RhiXN_04479 [iscS] activates RhiXN_01045 [TST].
RhiXN_01045 [TST] activates RhiXN_02770 [MOCS3].
RhiXN_04479 [iscS] activates RhiXN_02770 [MOCS3].
RhiXN_11947 [MOCS2B] binds RhiXN_02770 [MOCS3] and RhiXN_02971 [MOCS2A].

Genes:
RhiXN_01045: thiosulfate sulfurtransferase [K01011; EC 2.8.1.1, 2.8.1.2]
RhiXN_11947: molybdenum cofactor biosynthesis protein [K03635; EC 2.8.1.12]
RhiXN_04479: aminotransferase class-V protein [K04487; EC 2.8.1.7]
RhiXN_02770: adenylyltransferase and sulfurtransferase MOCS3/UBA4 [K11996; EC 2.7.7.80, 2.8.1.11]
RhiXN_06080: redoxin domain-containing protein [K14171; EC 1.11.1.24]
RhiXN_02971: molybdopterin synthase small subunit [K21232]

The pathway described above: Sulfur relay system - Rhizoctonia solani
KEGG pathway rsx04122
Class: Genetic Information Processing > Folding, sorting and degradation
